Pinene, camphor and geraniol degradation - Xenorhabdus taiwanensis
KEGG pathway xta00907
Organism: Xenorhabdus taiwanensis (Prokaryotes > Bacteria > Enterobacteria > Xenorhabdus)
Projected from a reference pathway through KEGG orthologs, so not all of it need apply to this organism.
Only part of this genome's gene assignments is listed here.
Class: Metabolism > Metabolism of terpenoids and polyketides

Reactions:
* 7-Methyl-3-oxo-6-octenoyl-CoA => 5-Methylhex-4-enoyl-CoA. 7-Methyl-3-oxo-6-octenoyl-CoA + CoA <=> 5-Methylhex-4-enoyl-CoA + Acetyl-CoA (R08091, EC 2.3.1.16). Catalysed by acetyl-CoA acyltransferase: fadI (TCT1_24300), fadA (TCT1_29660).
* (2E)-5-Methylhexa-2,4-dienoyl-CoA => 3-Hydroxy-5-methylhex-4-enoyl-CoA. (2E)-5-Methylhexa-2,4-dienoyl-CoA + H2O <=> 3-Hydroxy-5-methylhex-4-enoyl-CoA (R08093, EC 4.2.1.17). Catalysed by 3-hydroxyacyl-CoA dehydrogenase / enoyl-CoA hydratase / 3-hydroxybutyryl-CoA epimerase / enoyl-CoA isomerase: fadB (TCT1_29650).
* 3-Hydroxy-5-methylhex-4-enoyl-CoA => 5-Methyl-3-oxo-4-hexenoyl-CoA. 3-Hydroxy-5-methylhex-4-enoyl-CoA + NAD+ <=> 5-Methyl-3-oxo-4-hexenoyl-CoA + NADH + H+ (R08094, EC 1.1.1.35). Catalysed by 3-hydroxyacyl-CoA dehydrogenase / enoyl-CoA hydratase / 3-hydroxybutyryl-CoA epimerase / enoyl-CoA isomerase: fadB.
* 5-Methyl-3-oxo-4-hexenoyl-CoA => 3-Methylcrotonyl-CoA. 5-Methyl-3-oxo-4-hexenoyl-CoA + CoA <=> 3-Methylcrotonyl-CoA + Acetyl-CoA (R08095, EC 2.3.1.16). Catalysed by acetyl-CoA acyltransferase: fadI, fadA.
* cis-2-Methyl-5-isopropylhexa-2,5-dienoyl-CoA => 3-Hydroxy-2,6-dimethyl-5-methylene-heptanoyl-CoA. cis-2-Methyl-5-isopropylhexa-2,5-dienoyl-CoA + H2O <=> 3-Hydroxy-2,6-dimethyl-5-methylene-heptanoyl-CoA (R06411, EC 4.2.1.17). Catalysed by 3-hydroxyacyl-CoA dehydrogenase / enoyl-CoA hydratase / 3-hydroxybutyryl-CoA epimerase / enoyl-CoA isomerase: fadB.
* trans-2-Methyl-5-isopropylhexa-2,5-dienoyl-CoA => 3-Hydroxy-2,6-dimethyl-5-methylene-heptanoyl-CoA. trans-2-Methyl-5-isopropylhexa-2,5-dienoyl-CoA + H2O <=> 3-Hydroxy-2,6-dimethyl-5-methylene-heptanoyl-CoA (R06412, EC 4.2.1.17). Catalysed by 3-hydroxyacyl-CoA dehydrogenase / enoyl-CoA hydratase / 3-hydroxybutyryl-CoA epimerase / enoyl-CoA isomerase: fadB.
